Pathway: Porphyrin metabolism - Quillaja saponaria (soapbark tree)
KEGG pathway qsa00860
Organism: Quillaja saponaria (soapbark tree) (Eukaryotes > Plants > Eudicots > Quillaja family)
The steps and any description are KEGG's general ones. This genome's genes are matched to them by orthology.
Class: Metabolism > Metabolism of cofactors and vitamins

Porphyrins are a group of chemical compounds with the backbone ring structure consisting of four linked pyrrole units. Metal complexes of porphyrins, as well as those of corrinoids with the one-carbon shorter ring structure, play important biological roles. They include iron-containing heme, magnesium-containing chlorophyll, nickel-containing coenzyme F430 and cobalt-containing cobamide (such as vitamin B12 coenzyme) as shown in this map.

Heme biosynthesis, plants and bacteria, glutamate => heme (module M00121, complete in this genome)
Step 1: L-Glutamate => L-Glutamyl-tRNA(Glu). tRNA(Glu) + L-Glutamate + ATP <=> L-Glutamyl-tRNA(Glu) + Diphosphate + AMP (R05578, EC 6.1.1.17). Catalysed by glutamyl-tRNA synthetase: O6P43_007360, O6P43_010964, O6P43_012990.
Step 2: L-Glutamyl-tRNA(Glu) => (S)-4-Amino-5-oxopentanoate. L-Glutamyl-tRNA(Glu) + NADPH + H+ <=> (S)-4-Amino-5-oxopentanoate + tRNA(Glu) + NADP+ (R04109, EC 1.2.1.70). Catalysed by glutamyl-tRNA reductase: O6P43_012464, O6P43_019527, O6P43_015417.
Step 3: (S)-4-Amino-5-oxopentanoate => 5-Aminolevulinate. 5-Aminolevulinate <=> (S)-4-Amino-5-oxopentanoate (R02272, EC 5.4.3.8). Catalysed by glutamate-1-semialdehyde 2,1-aminomutase: O6P43_016311, O6P43_018721.
Step 4: 5-Aminolevulinate => Porphobilinogen. 2 5-Aminolevulinate <=> Porphobilinogen + 2 H2O (R00036, EC 4.2.1.24). Catalysed by porphobilinogen synthase: O6P43_015167.
Step 5: Porphobilinogen => Hydroxymethylbilane. 4 Porphobilinogen + H2O <=> Hydroxymethylbilane + 4 Ammonia (R00084, EC 2.5.1.61). Catalysed by hydroxymethylbilane synthase: O6P43_017087, O6P43_026796.
Step 6: Hydroxymethylbilane => Uroporphyrinogen III. Hydroxymethylbilane <=> Uroporphyrinogen III + H2O (R03165, EC 4.2.1.75). Catalysed by uroporphyrinogen-III synthase: O6P43_018899, O6P43_016093.
Step 7: Uroporphyrinogen III => Coproporphyrinogen III. Uroporphyrinogen III <=> Coproporphyrinogen III + 4 CO2 (R03197, EC 4.1.1.37). Catalysed by uroporphyrinogen decarboxylase: O6P43_001040, O6P43_029184, O6P43_014823.
Step 8: Coproporphyrinogen III => Protoporphyrinogen IX. Coproporphyrinogen III + Oxygen <=> Protoporphyrinogen IX + 2 CO2 + 2 H2O (R03220, EC 1.3.3.3). Catalysed by coproporphyrinogen III oxidase: O6P43_020685, O6P43_014418.
Step 9: Protoporphyrinogen IX => Protoporphyrin. Protoporphyrinogen IX + 3 Oxygen <=> Protoporphyrin + 3 Hydrogen peroxide (R03222, EC 1.3.3.4). Catalysed by protoporphyrinogen/coproporphyrinogen III oxidase: O6P43_007330, O6P43_004795.
Step 10: Protoporphyrin => Heme. Protoporphyrin + Fe2+ <=> Heme + 2 H+ (R00310, EC 4.98.1.1). Catalysed by protoporphyrin/coproporphyrin ferrochelatase: O6P43_019080, O6P43_030278, O6P43_015922.

Heme biosynthesis, bacteria, glutamyl-tRNA => coproporphyrin III => heme (module M00926, partly present)
Step 1: L-Glutamyl-tRNA(Glu) => (S)-4-Amino-5-oxopentanoate. Reaction R04109 (O6P43_012464, O6P43_019527, O6P43_015417), as in step 2 of module M00121.
Step 2: (S)-4-Amino-5-oxopentanoate => 5-Aminolevulinate. Reaction R02272 (O6P43_016311, O6P43_018721), as in step 3 of module M00121.
Step 3: 5-Aminolevulinate => Porphobilinogen. Reaction R00036 (O6P43_015167), as in step 4 of module M00121.
Step 4: Porphobilinogen => Hydroxymethylbilane. Reaction R00084 (O6P43_017087, O6P43_026796), as in step 5 of module M00121.
Step 5: Hydroxymethylbilane => Uroporphyrinogen III. Reaction R03165 (O6P43_018899, O6P43_016093), as in step 6 of module M00121.
Step 6: Uroporphyrinogen III => Coproporphyrinogen III. Reaction R03197 (O6P43_001040, O6P43_029184, O6P43_014823), as in step 7 of module M00121.
Step 7: Coproporphyrinogen III => Coproporphyrin III. Coproporphyrinogen III + 3 Oxygen <=> Coproporphyrin III + 3 Hydrogen peroxide (R04178, EC 1.3.3.15). Catalysed by protoporphyrinogen/coproporphyrinogen III oxidase: O6P43_007330, O6P43_004795.
Step 8: Coproporphyrin III => Fe-coproporphyrin III. Fe-coproporphyrin III + 2 H+ <=> Coproporphyrin III + Fe2+ (R11329, EC 4.99.1.9). Catalysed by protoporphyrin/coproporphyrin ferrochelatase: O6P43_019080, O6P43_030278, O6P43_015922.
Step 9: Fe-coproporphyrin III => Heme. Reaction R11522. No gene is listed for this step.

Siroheme biosynthesis, glutamyl-tRNA => siroheme (module M00846, partly present)
Step 1: L-Glutamyl-tRNA(Glu) => (S)-4-Amino-5-oxopentanoate. Reaction R04109 (O6P43_012464, O6P43_019527, O6P43_015417), as in step 2 of module M00121.
Step 2: (S)-4-Amino-5-oxopentanoate => 5-Aminolevulinate. Reaction R02272 (O6P43_016311, O6P43_018721), as in step 3 of module M00121.
Step 3: 5-Aminolevulinate => Porphobilinogen. Reaction R00036 (O6P43_015167), as in step 4 of module M00121.
Step 4: Porphobilinogen => Hydroxymethylbilane. Reaction R00084 (O6P43_017087, O6P43_026796), as in step 5 of module M00121.
Step 5: Hydroxymethylbilane => Uroporphyrinogen III. Reaction R03165 (O6P43_018899, O6P43_016093), as in step 6 of module M00121.
Step 6: Uroporphyrinogen III => Precorrin 2. 2 S-Adenosyl-L-methionine + Uroporphyrinogen III <=> 2 S-Adenosyl-L-homocysteine + Precorrin 2 (R03194, EC 2.1.1.107). Catalysed by uroporphyrin-III C-methyltransferase: O6P43_001324, O6P43_029494.
Step 7: Precorrin 2 => Sirohydrochlorin. Reaction R03947. No gene is listed for this step.
Step 8: Sirohydrochlorin => Siroheme. Siroheme + 2 H+ <=> Fe2+ + Sirohydrochlorin (R02864, EC 4.99.1.4). Catalysed by sirohydrochlorin ferrochelatase: O6P43_008928.

Further reactions
  Uroporphyrinogen I => Coproporphyrinogen I. Uroporphyrinogen I <=> Coproporphyrinogen I + 4 CO2 (R04972, EC 4.1.1.37). Catalysed by uroporphyrinogen decarboxylase: O6P43_001040, O6P43_029184, O6P43_014823.
  Protoporphyrin => Magnesium protoporphyrin. ATP + Protoporphyrin + Magnesium cation + H2O <=> ADP + Orthophosphate + Magnesium protoporphyrin + 2 H+ (R03877, EC 6.6.1.1). Catalysed by magnesium chelatase subunit H: O6P43_010138, O6P43_006503; magnesium chelatase subunit D: O6P43_013922; magnesium chelatase subunit I: O6P43_012736.
  Magnesium protoporphyrin => Magnesium protoporphyrin monomethyl ester. S-Adenosyl-L-methionine + Magnesium protoporphyrin <=> S-Adenosyl-L-homocysteine + Magnesium protoporphyrin monomethyl ester (R04237, EC 2.1.1.11). Catalysed by magnesium-protoporphyrin O-methyltransferase: O6P43_030657.
  Magnesium protoporphyrin monomethyl ester => 13(1)-Hydroxy-magnesium-protoporphyrin IX 13-monomethyl ester. Magnesium protoporphyrin monomethyl ester + NADPH + H+ + Oxygen <=> 13(1)-Hydroxy-magnesium-protoporphyrin IX 13-monomethyl ester + NADP+ + H2O (R06265, EC 1.14.13.81). Catalysed by magnesium-protoporphyrin IX monomethyl ester (oxidative) cyclase: O6P43_009985, O6P43_006283.
  13(1)-Hydroxy-magnesium-protoporphyrin IX 13-monomethyl ester => 13(1)-Oxo-magnesium-protoporphyrin IX 13-monomethyl ester. 13(1)-Hydroxy-magnesium-protoporphyrin IX 13-monomethyl ester + NADPH + H+ + Oxygen <=> 13(1)-Oxo-magnesium-protoporphyrin IX 13-monomethyl ester + NADP+ + 2 H2O (R06266, EC 1.14.13.81). Catalysed by magnesium-protoporphyrin IX monomethyl ester (oxidative) cyclase: O6P43_009985, O6P43_006283.
  13(1)-Oxo-magnesium-protoporphyrin IX 13-monomethyl ester => Divinylprotochlorophyllide. 13(1)-Oxo-magnesium-protoporphyrin IX 13-monomethyl ester + NADPH + H+ + Oxygen <=> Divinylprotochlorophyllide + NADP+ + 2 H2O (R06267, EC 1.14.13.81). Catalysed by magnesium-protoporphyrin IX monomethyl ester (oxidative) cyclase: O6P43_009985, O6P43_006283.
  Protochlorophyllide => Chlorophyllide. Chlorophyllide + NADP+ <=> Protochlorophyllide + NADPH + H+ (R03845, EC 1.3.1.33). Catalysed by protochlorophyllide reductase: O6P43_000926, O6P43_029074.
  Chlorophyllide => Chlorophyll a. Chlorophyllide + Phytyl diphosphate <=> Chlorophyll a + Diphosphate (R06284, EC 2.5.1.62). Catalysed by chlorophyll/bacteriochlorophyll a synthase: O6P43_016584.
  Chlorophyll a => Chlorophyllide. Chlorophyll a + H2O <=> Chlorophyllide + Phytol (R05618, EC 3.1.1.14). Catalysed by chlorophyllase: O6P43_017738, O6P43_010595, O6P43_021530.
  Chlorophyllide => 7(1)-Hydroxychlorophyllide a. Chlorophyllide + Oxygen + NADPH + H+ <=> 7(1)-Hydroxychlorophyllide a + H2O + NADP+ (R08203, EC 1.14.13.122). Catalysed by chlorophyllide a oxygenase: O6P43_019761, O6P43_015181.
  7(1)-Hydroxychlorophyllide a => Chlorophyllide b. 7(1)-Hydroxychlorophyllide a + Oxygen + NADPH + H+ <=> Chlorophyllide b + 2 H2O + NADP+ (R08204, EC 1.14.13.122). Catalysed by chlorophyllide a oxygenase: O6P43_019761, O6P43_015181.
  Chlorophyllide b => 7(1)-Hydroxychlorophyllide a. 7(1)-Hydroxychlorophyllide a + NAD+ <=> Chlorophyllide b + NADH + H+ (R08914, EC 1.1.1.294). Catalysed by chlorophyll(ide) b reductase: O6P43_007924, O6P43_029795, O6P43_004030.
  Chlorophyllide => Pheophorbide a. Chlorophyllide + 2 H+ <=> Pheophorbide a + Magnesium cation (R09033, EC 4.99.1.10). Catalysed by magnesium dechelatase: O6P43_024250, O6P43_015101.
  Pheophorbide a => Red chlorophyll catabolite. Pheophorbide a + 2 Reduced ferredoxin + 2 H+ + Oxygen <=> Red chlorophyll catabolite + 2 Oxidized ferredoxin (R08921, EC 1.14.15.17). Catalysed by pheophorbide a oxygenase: O6P43_000391.
  Red chlorophyll catabolite => Primary fluorescent chlorophyll catabolite. Primary fluorescent chlorophyll catabolite + 2 Oxidized ferredoxin <=> Red chlorophyll catabolite + 2 Reduced ferredoxin + 2 H+ (R09032, EC 1.3.7.12). Catalysed by red chlorophyll catabolite reductase: O6P43_024634.
  Bacteriochlorophyllide b => Geranylgeranyl bacteriochlorophyllide b. Bacteriochlorophyllide b + Geranylgeranyl diphosphate <=> Geranylgeranyl bacteriochlorophyllide b + Diphosphate (R11517, EC 2.5.1.133). Catalysed by chlorophyll/bacteriochlorophyll a synthase: O6P43_016584.
  Geranylgeranyl bacteriochlorophyllide b => Bacteriochlorophyll b. Geranylgeranyl bacteriochlorophyllide b + 3 NADPH + 3 H+ <=> Bacteriochlorophyll b + 3 NADP+ (R11518, EC 1.3.1.111). Catalysed by geranylgeranyl diphosphate/geranylgeranyl-bacteriochlorophyllide a reductase: O6P43_001962, O6P43_013942, O6P43_020843, O6P43_022855.
  Bacteriochlorophyllide a => Geranylgeranyl bacteriochlorophyllide a. Geranylgeranyl diphosphate + Bacteriochlorophyllide a <=> Geranylgeranyl bacteriochlorophyllide a + Diphosphate (R11514, EC 2.5.1.133). Catalysed by chlorophyll/bacteriochlorophyll a synthase: O6P43_016584.
  Geranylgeranyl bacteriochlorophyllide a => Bacteriochlorophyll a. Bacteriochlorophyll a + 3 NADP+ <=> Geranylgeranyl bacteriochlorophyllide a + 3 NADPH + 3 H+ (R11226, EC 1.3.1.111). Catalysed by geranylgeranyl diphosphate/geranylgeranyl-bacteriochlorophyllide a reductase: O6P43_001962, O6P43_013942, O6P43_020843, O6P43_022855.
  Chlorophyllide b => 7(1)-Hydroxychlorophyllide a. 7(1)-Hydroxychlorophyllide a + NADP+ <=> Chlorophyllide b + NADPH + H+ (R08915, EC 1.1.1.294). Catalysed by chlorophyll(ide) b reductase: O6P43_007924, O6P43_029795, O6P43_004030.
  Chlorophyllide b => Chlorophyll b. Chlorophyllide b + Phytyl diphosphate <=> Chlorophyll b + Diphosphate (R09067, EC 2.5.1.62). Catalysed by chlorophyll/bacteriochlorophyll a synthase: O6P43_016584.
  Chlorophyll b => Chlorophyllide b. Chlorophyll b + H2O <=> Chlorophyllide b + Phytol (R09068, EC 3.1.1.14). Catalysed by chlorophyllase: O6P43_017738, O6P43_010595, O6P43_021530.
  Chlorophyll b => 7(1)-Hydroxychlorophyll a. 7(1)-Hydroxychlorophyll a + NAD+ <=> Chlorophyll b + NADH + H+ (R09069, EC 1.1.1.294). Catalysed by chlorophyll(ide) b reductase: O6P43_007924, O6P43_029795, O6P43_004030.
  7(1)-Hydroxychlorophyll a => Chlorophyll a. 7(1)-Hydroxychlorophyll a + 2 Reduced ferredoxin + 2 H+ <=> Chlorophyll a + 2 Oxidized ferredoxin + H2O (R09071, EC 1.17.7.2). Catalysed by 7-hydroxymethyl chlorophyll a reductase: O6P43_003110.
  Chlorophyll a => Pheophytin a. Chlorophyll a + 2 H+ <=> Pheophytin a + Magnesium cation (R08584, EC 4.99.1.10). Catalysed by magnesium dechelatase: O6P43_024250, O6P43_015101.
  Chlorophyll b => 7(1)-Hydroxychlorophyll a. 7(1)-Hydroxychlorophyll a + NADP+ <=> Chlorophyll b + NADPH + H+ (R09070, EC 1.1.1.294). Catalysed by chlorophyll(ide) b reductase: O6P43_007924, O6P43_029795, O6P43_004030.
  Divinylprotochlorophyllide => Divinyl chlorophyllide a. Divinyl chlorophyllide a + NADP+ <=> Divinylprotochlorophyllide + NADPH + H+ (R06286, EC 1.3.1.33). Catalysed by protochlorophyllide reductase: O6P43_000926, O6P43_029074.
  Divinyl chlorophyllide a => Chlorophyllide. Divinyl chlorophyllide a + NADPH + H+ <=> Chlorophyllide + NADP+ (R06272, EC 1.3.1.75). Catalysed by divinyl chlorophyllide a 8-vinyl-reductase: O6P43_003511.
  Divinylprotochlorophyllide => Protochlorophyllide. Divinylprotochlorophyllide + NADPH + H+ <=> Protochlorophyllide + NADP+ (R06896, EC 1.3.1.75). Catalysed by divinyl chlorophyllide a 8-vinyl-reductase: O6P43_003511.
  Fe2+ => Fe3+. Oxygen + 4 Fe2+ + 4 H+ <=> 4 Fe3+ + 2 H2O (R00078, EC 1.16.3.1). Catalysed by ferritin heavy chain: O6P43_016551, O6P43_026277, O6P43_020160, O6P43_013809, O6P43_014089; frataxin: O6P43_000640, O6P43_028737.
  Biliverdin => (3Z)-Phytochromobilin. (3Z)-Phytochromobilin + 2 Oxidized ferredoxin <=> Biliverdin + 2 Reduced ferredoxin (R03678, EC 1.3.7.4). Catalysed by phytochromobilin:ferredoxin oxidoreductase: O6P43_013988.
  Heme => Heme O. Heme + H2O + trans,trans-Farnesyl diphosphate <=> Heme O + Diphosphate (R07411, EC 2.5.1.141). Catalysed by heme o synthase: O6P43_023599, O6P43_002586.
  Heme O => Heme A. Heme O + H2O + 2 Acceptor <=> Heme A + 2 Reduced acceptor (R07412, EC 1.17.99.9). Catalysed by heme a synthase: O6P43_013443.
  Heme => Biliverdin + Fe2+. Heme + 6 Reduced ferredoxin + 3 Oxygen + 6 H+ <=> Biliverdin + Fe2+ + CO + 6 Oxidized ferredoxin + 3 H2O (R11579, EC 1.14.15.20). Catalysed by heme oxygenase (biliverdin-producing, ferredoxin): O6P43_002373, O6P43_023097.

Compounds on the reference map, across all species
L-Glutamate; Heme; Glycine; L-Threonine; Cobamide coenzyme; 5-Aminolevulinate; Bilirubin; Biliverdin; Cytochrome c; Cob(II)alamin; Siroheme; Cob(I)alamin; Porphobilinogen; Aquacob(III)alamin; Hydroxymethylbilane; Uroporphyrinogen III; Protoporphyrinogen IX; Hemoglobin; Chlorophyllide; Protoporphyrin; Precorrin 2; Uroporphyrin III; 4,5-Dioxopentanoate; Cyanocobalamin; Protochlorophyllide; L-Glutamyl-tRNA(Glu); Transferrin[Fe(II)]2; Dimethylbenzimidazole; Transferrin[Fe(III)]2; (R)-1-Aminopropan-2-ol; Coproporphyrinogen III; Aminoimidazole ribotide; Magnesium protoporphyrin; (S)-4-Amino-5-oxopentanoate; D-1-Aminopropan-2-ol O-phosphate; Magnesium protoporphyrin monomethyl ester; N1-(5-Phospho-alpha-D-ribosyl)-5,6-dimethylbenzimidazole; Chlorophyll a; Chlorophyll b; Uroporphyrinogen I; Uroporphyrin I; Coproporphyrinogen I; Coproporphyrin I; Coproporphyrin III; Precorrin 3A; Cobyrinate; Cobinamide; alpha-Ribazole; Coenzyme F430; Sirohydrochlorin; Apoferritin; Apotransferrin; Oxyhemoglobin; Myoglobin; Cytochrome a; Catalase; Peroxidase; (3Z)-Phycocyanobilin; Bilirubin beta-diglucuronide; L-Urobilinogen; I-Urobilinogen; D-Urobilinogen; L-Urobilin; Urobilin; D-Urobilin; Pheophytin a; Bacteriopheophytin; (3Z)-Phycoerythrobilin; (3Z)-Phytochromobilin; Precorrin 6Y; Precorrin 6X; Hydrogenobyrinate; Precorrin 3B; Precorrin 4; Precorrin 8X; Precorrin 5; Hydrogenobyrinate a,c diamide; Cob(II)yrinate a,c diamide; Cob(I)yrinate a,c diamide; Adenosyl cobyrinate a,c diamide; Adenosyl cobyrinate hexaamide; Adenosyl cobinamide; Adenosyl cobinamide phosphate; Adenosine-GDP-cobinamide; Bacteriochlorophyll a; Bacteriochlorophyll b; Cobalt-sirohydrochlorin; Cobalt-precorrin 4; Cobalt-precorrin 6; Cobalt-dihydro-precorrin 6; Cobalt-precorrin 8; 15,16-Dihydrobiliverdin; 13(1)-Hydroxy-magnesium-protoporphyrin IX 13-monomethyl ester; 13(1)-Oxo-magnesium-protoporphyrin IX 13-monomethyl ester; Divinylprotochlorophyllide; Divinyl chlorophyllide a; Divinylchlorophyll a; Zn-Bacteriochlorophyll a; L-Threonine O-3-phosphate; Fe2+; Fe3+; Heme A; Heme O; Cobalt-precorrin 5A; Cobalt-precorrin 5B; Cobalt-precorrin 7; 7(1)-Hydroxychlorophyllide a; Chlorophyllide b; Cobalt-factor III; Pheophorbide a; Red chlorophyll catabolite; Pyropheophorbide a; Primary fluorescent chlorophyll catabolite; 7(1)-Hydroxychlorophyll a; 3-Vinylbacteriochlorophyllide a; 3-Hydroxyethylbacteriochlorophyllide a; 3-Hydroxyethylchlorophyllide a; Bacteriochlorophyllide a; Bacteriochlorophyllide b; 8-Ethyl-12-methyl-3-vinylbacteriochlorophyllide d; Bacteriochlorophyllide d; Bacteriochlorophyllide c; Bacteriochlorophyll d; Bacteriochlorophyll c; Ferritin; 5-Oxo-delta-bilirubin; Geranylgeranyl bacteriochlorophyllide a; Fe-coproporphyrin III; 8,12-Diethyl-3-vinylbacteriochlorophyllide d; 12-Ethyl-8-propyl-3-vinylbacteriochlorophyllide d; 12-Ethyl-8-isobutyl-3-vinylbacteriochlorophyllide d; 8-Ethyl-12-methylbacteriochlorophyllide d; 8,12-Diethylbacteriochlorophyllide d; 12-Ethyl-8-propylbacteriochlorophyllide d; 12-Ethyl-8-isobutylbacteriochlorophyllide d; Geranylgeranyl bacteriochlorophyllide b; Nickel-sirohydrochlorin; Nickel-sirohydrochlorin a,c-diamide; 15,17(3)-Seco-F430-17(3)-acid; Bacteriochlorophyllide e; Biliverdin-IX-delta; Biliverdin-IX-beta; 5-Hydroxybenzimidazole; 12,18-Didecarboxysiroheme; Dihydro-heme d1; Heme d1; 5-Methoxybenzimidazole; 5-Methoxy-6-methylbenzimidazole

Modules complete in this genome
  Heme biosynthesis, plants and bacteria, glutamate => heme (M00121)

Related pathways
  Purine metabolism; Alanine, aspartate and glutamate metabolism; Glycine, serine and threonine metabolism; Riboflavin metabolism
